Resveratrol biosynthesis

Organism: Citrus sinensis
Source: Plant Reactome R-CSI-1119630; GO: stilbene biosynthetic process (GO:0009811)

Inferred computationally, by protein orthology, from the curated rice pathway; names of forms and residue numbers follow that pathway's proteins.

Part of: Secondary metabolism

Steps:

Step 1. 4-coumaroyl-CoA+coumaroyl-CoA+malonyl-CoA->bis-noryangonin+coenzyme A+CO2
4-coumaroyl-CoA + coumaroyl-CoA + Mal-CoA => bis-noryangonin + CO2 + CoA-SH
Compartment: cytosol
Catalysed by: Homologues of chalcone synthase (LOC_OS07G11440.1), acyltransferase activity, transferring groups other than amino-acyl groups (EC 2.3.1)
Where:
  Mal-CoA = malonyl-CoA(5-)
  CoA-SH = coenzyme A(4-)
  Homologues of chalcone synthase (LOC_OS07G11440.1) = any of orange1.1g016094m, orange1.1g016330m, orange1.1g036844m, orange1.1g044410m, orange1.1g017693m, orange1.1g016081m

Members (6): orange1.1g016081m, orange1.1g016094m, orange1.1g016330m, orange1.1g017693m, orange1.1g036844m, orange1.1g044410m